Organism: Legionella tucsonensis. Proteins placed by automatic annotation (unreviewed entries).

Member: phosphogluconate dehydratase (EC 4.2.1.12). Genes: edd (Ltuc_2349, A0A0W0ZZM0)
  6-phospho-D-gluconate = 2-dehydro-3-deoxy-6-phospho-D-gluconate + H2O [RHEA:17277]

Pathway: Entner-Doudoroff pathway (carbohydrate metabolism) in Legionella tucsonensis.
